Pathway: Terpenoid backbone biosynthesis - Burkholderia dolosa
KEGG pathway bdl00900
Organism: Burkholderia dolosa (Prokaryotes > Bacteria > Betaproteobacteria > Burkholderia)
Projected from a reference pathway through KEGG orthologs, so not all of it need apply to this organism.
Class: Metabolism > Metabolism of terpenoids and polyketides

## C5 isoprenoid biosynthesis, non-mevalonate pathway (module M00096, partly present)
Step 1: D-Glyceraldehyde 3-phosphate + Pyruvate <=> 1-Deoxy-D-xylulose 5-phosphate. Pyruvate + D-Glyceraldehyde 3-phosphate <=> 1-Deoxy-D-xylulose 5-phosphate + CO2 (R05636, EC 2.2.1.7). Catalysed by 1-deoxy-D-xylulose-5-phosphate synthase: dxs (AK34_4540).
Step 2: 1-Deoxy-D-xylulose 5-phosphate => 2-C-Methyl-D-erythritol 4-phosphate. 2-C-Methyl-D-erythritol 4-phosphate + NADP+ <=> 1-Deoxy-D-xylulose 5-phosphate + NADPH + H+ (R05688, EC 1.1.1.267). Catalysed by 1-deoxy-D-xylulose-5-phosphate reductoisomerase: dxr (AK34_1093).
Step 3: 2-C-Methyl-D-erythritol 4-phosphate => 4-(Cytidine 5'-diphospho)-2-C-methyl-D-erythritol. 2-C-Methyl-D-erythritol 4-phosphate + CTP <=> 4-(Cytidine 5'-diphospho)-2-C-methyl-D-erythritol + Diphosphate (R05633, EC 2.7.7.60). Catalysed by 2-C-methyl-D-erythritol 4-phosphate cytidylyltransferase: ispD (AK34_1178).
Step 4: 4-(Cytidine 5'-diphospho)-2-C-methyl-D-erythritol => 2-Phospho-4-(cytidine 5'-diphospho)-2-C-methyl-D-erythritol. 4-(Cytidine 5'-diphospho)-2-C-methyl-D-erythritol + ATP <=> 2-Phospho-4-(cytidine 5'-diphospho)-2-C-methyl-D-erythritol + ADP (R05634, EC 2.7.1.148). Catalysed by 4-diphosphocytidyl-2-C-methyl-D-erythritol kinase: ispE (AK34_303).
Step 5: 2-Phospho-4-(cytidine 5'-diphospho)-2-C-methyl-D-erythritol => 2-C-Methyl-D-erythritol 2,4-cyclodiphosphate. 2-Phospho-4-(cytidine 5'-diphospho)-2-C-methyl-D-erythritol <=> 2-C-Methyl-D-erythritol 2,4-cyclodiphosphate + CMP (R05637, EC 4.6.1.12). Catalysed by 2-C-methyl-D-erythritol 2,4-cyclodiphosphate synthase: ispF (AK34_1179).
Step 6: 2-C-Methyl-D-erythritol 2,4-cyclodiphosphate => 1-Hydroxy-2-methyl-2-butenyl 4-diphosphate. 2-C-Methyl-D-erythritol 2,4-cyclodiphosphate + 2 Reduced ferredoxin <=> 1-Hydroxy-2-methyl-2-butenyl 4-diphosphate + H2O + 2 Oxidized ferredoxin (R08689, EC 1.17.7.1). Catalysed by (E)-4-hydroxy-3-methylbut-2-enyl-diphosphate synthase: ispG (AK34_1312). Alternatively: 1-Hydroxy-2-methyl-2-butenyl 4-diphosphate + H2O + Oxidized flavodoxin <=> 2-C-Methyl-D-erythritol 2,4-cyclodiphosphate + Reduced flavodoxin (R10859, EC 1.17.7.3). Catalysed by (E)-4-hydroxy-3-methylbut-2-enyl-diphosphate synthase: ispG.
Step 7: 1-Hydroxy-2-methyl-2-butenyl 4-diphosphate => Isopentenyl diphosphate. 1-Hydroxy-2-methyl-2-butenyl 4-diphosphate + 2 Reduced ferredoxin + 2 H+ <=> Isopentenyl diphosphate + 2 Oxidized ferredoxin + H2O (R05884, EC 1.17.7.4). Catalysed by 4-hydroxy-3-methylbut-2-en-1-yl diphosphate reductase: ispH (AK34_5050), ispH (AK34_581).
Step 8: Isopentenyl diphosphate <=> Dimethylallyl diphosphate. Reaction R01123. No gene is listed for this step.

## C10-C20 isoprenoid biosynthesis, bacteria (module M00364, partly present)
Step 1: Dimethylallyl diphosphate + Isopentenyl diphosphate => Geranyl diphosphate. Dimethylallyl diphosphate + Isopentenyl diphosphate <=> Diphosphate + Geranyl diphosphate (R01658, EC 2.5.1.1). Catalysed by farnesyl diphosphate synthase: AK34_4541.
Step 2: Geranyl diphosphate + Isopentenyl diphosphate => trans,trans-Farnesyl diphosphate. Geranyl diphosphate + Isopentenyl diphosphate <=> Diphosphate + trans,trans-Farnesyl diphosphate (R02003, EC 2.5.1.10). Catalysed by farnesyl diphosphate synthase: AK34_4541.
Step 3: trans,trans-Farnesyl diphosphate + Isopentenyl diphosphate => Geranylgeranyl diphosphate. Reaction R02061. No gene is listed for this step.

## Further reactions
* Acetyl-CoA <=> Acetoacetyl-CoA. 2 Acetyl-CoA <=> CoA + Acetoacetyl-CoA (R00238, EC 2.3.1.16, 2.3.1.9). Catalysed by acetyl-CoA C-acetyltransferase: AK34_1335, AK34_333, AK34_5292, AK34_5311; acetyl-CoA acyltransferase: AK34_1220.
* trans-Anhydromevalonate 5-phosphate => Isopentenyl phosphate. trans-Anhydromevalonate 5-phosphate <=> Isopentenyl phosphate + CO2 (R12895, EC 4.1.1.126). Catalysed by flavin prenyltransferase: AK34_2639.
* Geranyl diphosphate + Isopentenyl diphosphate => 2-cis,6-trans-Farnesyl diphosphate. Geranyl diphosphate + Isopentenyl diphosphate <=> 2-cis,6-trans-Farnesyl diphosphate + Diphosphate (R08528, EC 2.5.1.68). Catalysed by short-chain Z-isoprenyl diphosphate synthase: uppS (AK34_3632).
* 1-Hydroxy-2-methyl-2-butenyl 4-diphosphate => Dimethylallyl diphosphate. Dimethylallyl diphosphate + 2 Oxidized ferredoxin + H2O <=> 1-Hydroxy-2-methyl-2-butenyl 4-diphosphate + 2 Reduced ferredoxin + 2 H+ (R08210, EC 1.17.7.4). Catalysed by 4-hydroxy-3-methylbut-2-en-1-yl diphosphate reductase: ispH.
* trans,trans-Farnesyl diphosphate => di-trans,poly-cis-Undecaprenyl diphosphate. trans,trans-Farnesyl diphosphate + 8 Isopentenyl diphosphate <=> di-trans,poly-cis-Undecaprenyl diphosphate + 8 Diphosphate (R06447, EC 2.5.1.31). Catalysed by undecaprenyl diphosphate synthase: uppS (AK34_1091).
* trans,trans-Farnesyl diphosphate => all-trans-Octaprenyl diphosphate. trans,trans-Farnesyl diphosphate + 5 Isopentenyl diphosphate <=> all-trans-Octaprenyl diphosphate + 5 Diphosphate (R09248, EC 2.5.1.90). Catalysed by octaprenyl-diphosphate synthase: AK34_2562.
* S-Farnesyl protein => Protein C-terminal S-farnesyl-L-cysteine. S-Farnesyl protein + H2O <=> Protein C-terminal S-farnesyl-L-cysteine + Peptide (R09845, EC 3.4.24.84). Catalysed by STE24 endopeptidase: AK34_2098.
